Organism: Brassica rapa
Source: MapMan bin assignment (PLAZA 5.0)

Genes assigned to this bin (4):
BraA02t08370Z, BraA09t38040Z, BraA09t38041Z, BraA09t39485Z

MapMan bin: Solute transport > carrier-mediated transport > DMT superfamily > nucleobase cation transporter (UPS)
Identifier: 24.2.1.2
Parent bin: Solute transport > carrier-mediated transport > DMT superfamily
